One subsystem of Gut microbiome atlas model msp_1484, a genome-scale metabolic model of unclassified Clostridiales 6 (metagenomic species pangenome msp_1484): 15 reactions.
The model file names no subsystems; reactions are grouped by the subsystem or pathway that their identifiers have in BiGG, VMH, KEGG or MetaCyc, so a group may be only a fragment of its pathway.

reaction | equation | compartment | EC | gene rule | PMID
beta-D-Glucoside glucohydrolase | H2O + CELB => 2 beta-D-Glucose | cytosol | 3.2.1.21 | - | -
1,4-beta-D-Glucan glucohydrolase | H2O + CELB => 2 D-Glucose | cytosol | 3.2.1.74, 3.2.1.21 | - | -
Amylomaltase (maltotriose) | Maltose + Amylotriose <=> D-Glucose + Maltotetraose | cytosol | 2.4.1.25 | - | -
Amylomaltase (maltotetraose) | Maltose + Maltotetraose <=> D-Glucose + Maltopentaose | cytosol | 2.4.1.25 | - | -
Amylomaltase (maltopentaose) | Maltose + Maltopentaose <=> D-Glucose + Maltohexaose | cytosol | 2.4.1.25 | - | -
UDPglucuronate 4-epimerase | UDPglucuronate <=> UDPgalacturonate | cytosol | 5.1.3.6 | - | -
beta-D-Glucose 1-phosphate 1,6-phosphomutase | beta-D-Glucose 1-phosphate <=> beta-D-Glucose 6-phosphate | cytosol | 5.4.2.6 | - | -
1,4-alpha-D-Glucan:orthophosphate alpha-D-glucosyltransferase | Phosphate + H+ + Starch <=> Glucose-1-phosphate + Amylose | cytosol | 2.4.1.1 | - | -
ATP:alpha-D-glucose-1-phosphate adenyltransferase | ATP + Glucose-1-phosphate <=> PPi + ADPglucose | cytosol | 2.7.7.27 | - | -
CTP:D-glucose-1-phosphate cytidylyltransferase | CTP + Glucose-1-phosphate <=> PPi + CDP-glucose | cytosol | 2.7.7.33 | - | -
Cyclomaltodextrin dextrin-hydrolase (decyclizing) | H2O + Cyclomaltodextrin => Maltodextrin | cytosol | 3.2.1.54 | - | -
D-Glucoside glucohydrolase | H2O + D-Glucoside => D-Glucose + ROH | cytosol | 3.2.1.21 | - | -
1,4-alpha-D-Glucan maltohydrolase | Starch => 4 D-Glucose + Maltose | cytosol | 3.2.1.2 | - | -
alpha-D-Glucoside glucohydrolase | H2O + Maltose => 2 D-Glucose | cytosol | 3.2.1.20 | - | -
Protein-N(pai)-phosphohistidine:sugar N(pai)-phosphotransferase | H+ + Maltose + Protein N-pros-phosphohistidine => maltose-6-phosphate + Protein histidine | cytosol | 2.7.1.69 | - | -

Subsystem: Starch and sucrose metabolism